Carbohydrate-active enzymes of one genome, by CAZy family (locus or protein name [GenBank protein]).
Glycoside Hydrolases (GH) in 37 proteins; GlycosylTransferases (GT) in 22 proteins; Polysaccharide Lyases (PL) in 1 proteins; Carbohydrate Esterases (CE) in 2 proteins; Carbohydrate-Binding Modules (CBM) in 9 proteins

GH1
  V4S27_02780 [XBG84468.1]
  V4S27_09095 [XBG83501.1]
  V4S27_09130 [XBG83508.1]
  V4S27_01075 (LacG) [XBG84157.1]
  V4S27_00545 [XBG84082.1]
  V4S27_04315 [XBG84740.1]
  V4S27_11650 [XBG83971.1]
  V4S27_00225 [XBG84025.1]
  V4S27_00205 [XBG84021.1]
GH2
  V4S27_10960 (UidA) [XBG83853.1]
GH3
  V4S27_10930 [XBG83847.1]
GH13
  V4S27_10910 [XBG83843.1]
  V4S27_08255 [XBG83344.1]
  V4S27_06530 [XBG83041.1]
  V4S27_08250 [XBG83343.1]
  V4S27_00950 (fragment) [XBG84132.1]
  V4S27_03195 (GtfA) [XBG84547.1]
GH23
  V4S27_07550 [XBG83231.1]
GH25
  V4S27_07255 [XBG83173.1]
GH29
  V4S27_11100 [XBG83880.1]
GH32
  V4S27_05775 [XBG85008.1]
  V4S27_08320 [XBG83355.1]
GH35
  V4S27_01725 [XBG84275.1]
GH36
  V4S27_03190 [XBG84546.1]
GH43+CBM91
  V4S27_02950 [XBG84500.1]
GH65
  V4S27_10510 [XBG83765.1]
  V4S27_09855 [XBG83643.1]
GH73
  V4S27_05445 [XBG84944.1]
GH73+CBM50+CBM50+CBM50+CBM50+CBM50+CBM50
  V4S27_01000 [XBG84142.1]
GH88
  V4S27_01690 [XBG84268.1]
GH154
  V4S27_01715 [XBG84273.1]
GH170
  V4S27_02835 [XBG84478.1]
  V4S27_00200 [XBG84020.1]
GT2
  V4S27_07015 [XBG83130.1]
  V4S27_07285 [XBG83179.1]
  V4S27_11510 [XBG83944.1]
  V4S27_10580 [XBG83777.1]
  V4S27_07290 [XBG83180.1]
  V4S27_07235 [XBG83170.1]
  V4S27_07280 [XBG83178.1]
GT2+GT2
  V4S27_07230 [XBG83169.1]
GT4
  V4S27_02865 [XBG84484.1]
  V4S27_02445 [XBG84405.1]
  V4S27_06900 [XBG83107.1]
GT5
  V4S27_06540 (GlgA) [XBG83042.1]
GT8
  V4S27_06645 [XBG83063.1]
  V4S27_02460 [XBG84408.1]
GT28
  V4S27_08405 (MurG) [XBG83370.1]
GT35
  V4S27_06535 [XBG85093.1]
GT51
  V4S27_05855 [XBG85024.1]
  V4S27_10065 [XBG83681.1]
  V4S27_04265 [XBG84730.1]
GT119
  V4S27_01500 [XBG84234.1]
  V4S27_05580 [XBG84970.1]
GTnc
  V4S27_02455 [XBG84407.1]
CE4
  V4S27_11410 [XBG83926.1]
CE9
  V4S27_05430 (NagA) [XBG84941.1]
CBM34+GH13
  V4S27_00930 [XBG84128.1]
  V4S27_08260 [XBG83345.1]
CBM40+GH33
  V4S27_11260 [XBG83909.1]
CBM48+GH13
  V4S27_06555 (GlgB) [XBG83045.1]
CBM50
  V4S27_06405 [XBG83017.1]
  V4S27_07460 [XBG83214.1]
CBM70+PL8
  V4S27_00080 [XBG83997.1]

Name of this entry: Enterococcus cecorum 70.